DNA damage response > homologous recombination repair (HR) > Smc5-Smc6 complex
Zea mays, MapMan bin assignment (PLAZA 5.0)

Identifier: 14.3.6
Parent bin: DNA damage response > homologous recombination repair (HR)
Child terms with annotated genes: DNA damage response > homologous recombination repair (HR) > Smc5-Smc6 complex > NSE2-SMC5-SMC6 subcomplex (3); DNA damage response > homologous recombination repair (HR) > Smc5-Smc6 complex > NSE1-NSE3-NSE4 subcomplex (8); DNA damage response > homologous recombination repair (HR) > Smc5-Smc6 complex > NSE5-NSE6 subcomplex (2)

DNA damage response > homologous recombination repair (HR) > Smc5-Smc6 complex > NSE2-SMC5-SMC6 subcomplex (3):
LOC100192832, LOC100381612, LOC100383441

DNA damage response > homologous recombination repair (HR) > Smc5-Smc6 complex > NSE1-NSE3-NSE4 subcomplex (8):
- LOC100193130 (Non-structural maintenance of chromosomes element 4 homolog A)
- LOC100274498 (embryo defective 1379)
- Zm00001eb199750
- LOC100276605 (Non-structural maintenance of chromosomes element 4 homolog A)
- LOC100194084 (uncharacterized LOC100194084)
- LOC100381918 (Non-structural maintenance of chromosomes element 4 homolog A)
- Zm00001eb350520
- Zm00001eb313840

DNA damage response > homologous recombination repair (HR) > Smc5-Smc6 complex > NSE5-NSE6 subcomplex (2):
- LOC100192889 (uncharacterized LOC100192889)
- LOC103654875 (negative regulator of systemic acquired resistance SNI1)
